A KEGG organism pathway
Organism: Polaromonas naphthalenivorans (Prokaryotes > Bacteria > Betaproteobacteria > Polaromonas)
Derived from the reference map by orthology, which does not show that the pathway is active here.

[Reaction sequence 1 (genes listed for only part of it)]
1) D-Glyceraldehyde 3-phosphate + Pyruvate <=> 1-Deoxy-D-xylulose 5-phosphate. Pyruvate + D-Glyceraldehyde 3-phosphate <=> 1-Deoxy-D-xylulose 5-phosphate + CO2 (R05636, EC 2.2.1.7). Catalysed by 1-deoxy-D-xylulose-5-phosphate synthase: Pnap_1501.
2) 1-Deoxy-D-xylulose 5-phosphate => 2-C-Methyl-D-erythritol 4-phosphate. 2-C-Methyl-D-erythritol 4-phosphate + NADP+ <=> 1-Deoxy-D-xylulose 5-phosphate + NADPH + H+ (R05688, EC 1.1.1.267). Catalysed by 1-deoxy-D-xylulose-5-phosphate reductoisomerase: Pnap_1764.
3) 2-C-Methyl-D-erythritol 4-phosphate => 4-(Cytidine 5'-diphospho)-2-C-methyl-D-erythritol. 2-C-Methyl-D-erythritol 4-phosphate + CTP <=> 4-(Cytidine 5'-diphospho)-2-C-methyl-D-erythritol + Diphosphate (R05633, EC 2.7.7.60). Catalysed by 2-C-methyl-D-erythritol 4-phosphate cytidylyltransferase: Pnap_2549.
4) 4-(Cytidine 5'-diphospho)-2-C-methyl-D-erythritol => 2-Phospho-4-(cytidine 5'-diphospho)-2-C-methyl-D-erythritol. 4-(Cytidine 5'-diphospho)-2-C-methyl-D-erythritol + ATP <=> 2-Phospho-4-(cytidine 5'-diphospho)-2-C-methyl-D-erythritol + ADP (R05634, EC 2.7.1.148). Catalysed by 4-diphosphocytidyl-2-C-methyl-D-erythritol kinase: Pnap_0900.
5) 2-Phospho-4-(cytidine 5'-diphospho)-2-C-methyl-D-erythritol => 2-C-Methyl-D-erythritol 2,4-cyclodiphosphate. 2-Phospho-4-(cytidine 5'-diphospho)-2-C-methyl-D-erythritol <=> 2-C-Methyl-D-erythritol 2,4-cyclodiphosphate + CMP (R05637, EC 4.6.1.12). Catalysed by 2-C-methyl-D-erythritol 2,4-cyclodiphosphate synthase: Pnap_2548.
6) 2-C-Methyl-D-erythritol 2,4-cyclodiphosphate => 1-Hydroxy-2-methyl-2-butenyl 4-diphosphate. 2-C-Methyl-D-erythritol 2,4-cyclodiphosphate + 2 Reduced ferredoxin <=> 1-Hydroxy-2-methyl-2-butenyl 4-diphosphate + H2O + 2 Oxidized ferredoxin (R08689, EC 1.17.7.1). Catalysed by (E)-4-hydroxy-3-methylbut-2-enyl-diphosphate synthase: Pnap_1872. Alternatively: 1-Hydroxy-2-methyl-2-butenyl 4-diphosphate + H2O + Oxidized flavodoxin <=> 2-C-Methyl-D-erythritol 2,4-cyclodiphosphate + Reduced flavodoxin (R10859, EC 1.17.7.3). Catalysed by (E)-4-hydroxy-3-methylbut-2-enyl-diphosphate synthase: Pnap_1872.
7) 1-Hydroxy-2-methyl-2-butenyl 4-diphosphate => Isopentenyl diphosphate. 1-Hydroxy-2-methyl-2-butenyl 4-diphosphate + 2 Reduced ferredoxin + 2 H+ <=> Isopentenyl diphosphate + 2 Oxidized ferredoxin + H2O (R05884, EC 1.17.7.4). Catalysed by 4-hydroxy-3-methylbut-2-en-1-yl diphosphate reductase: Pnap_3337.
8) Isopentenyl diphosphate <=> Dimethylallyl diphosphate. Reaction R01123. No gene is listed for this step.

[Reaction sequence 2 (genes listed for only part of it)]
1) Dimethylallyl diphosphate + Isopentenyl diphosphate => Geranyl diphosphate. Dimethylallyl diphosphate + Isopentenyl diphosphate <=> Diphosphate + Geranyl diphosphate (R01658, EC 2.5.1.1). Catalysed by farnesyl diphosphate synthase: Pnap_1500.
2) Geranyl diphosphate + Isopentenyl diphosphate => trans,trans-Farnesyl diphosphate. Geranyl diphosphate + Isopentenyl diphosphate <=> Diphosphate + trans,trans-Farnesyl diphosphate (R02003, EC 2.5.1.10). Catalysed by farnesyl diphosphate synthase: Pnap_1500.
3) trans,trans-Farnesyl diphosphate + Isopentenyl diphosphate => Geranylgeranyl diphosphate. Reaction R02061. No gene is listed for this step.

[Further reactions]
Acetyl-CoA <=> Acetoacetyl-CoA. 2 Acetyl-CoA <=> CoA + Acetoacetyl-CoA (R00238, EC 2.3.1.16, 2.3.1.9). Catalysed by acetyl-CoA C-acetyltransferase: Pnap_0060, Pnap_0458, Pnap_0797, Pnap_1159, Pnap_2804, Pnap_1843.
trans-Anhydromevalonate 5-phosphate => Isopentenyl phosphate. trans-Anhydromevalonate 5-phosphate <=> Isopentenyl phosphate + CO2 (R12895, EC 4.1.1.126). Catalysed by flavin prenyltransferase: Pnap_3371.
1-Hydroxy-2-methyl-2-butenyl 4-diphosphate => Dimethylallyl diphosphate. Dimethylallyl diphosphate + 2 Oxidized ferredoxin + H2O <=> 1-Hydroxy-2-methyl-2-butenyl 4-diphosphate + 2 Reduced ferredoxin + 2 H+ (R08210, EC 1.17.7.4). Catalysed by 4-hydroxy-3-methylbut-2-en-1-yl diphosphate reductase: Pnap_3337.
trans,trans-Farnesyl diphosphate => di-trans,poly-cis-Undecaprenyl diphosphate. trans,trans-Farnesyl diphosphate + 8 Isopentenyl diphosphate <=> di-trans,poly-cis-Undecaprenyl diphosphate + 8 Diphosphate (R06447, EC 2.5.1.31). Catalysed by undecaprenyl diphosphate synthase: Pnap_1762, Pnap_3193.
trans,trans-Farnesyl diphosphate => all-trans-Octaprenyl diphosphate. trans,trans-Farnesyl diphosphate + 5 Isopentenyl diphosphate <=> all-trans-Octaprenyl diphosphate + 5 Diphosphate (R09248, EC 2.5.1.90). Catalysed by octaprenyl-diphosphate synthase: Pnap_0752, Pnap_4179.
S-Farnesyl protein => Protein C-terminal S-farnesyl-L-cysteine. S-Farnesyl protein + H2O <=> Protein C-terminal S-farnesyl-L-cysteine + Peptide (R09845, EC 3.4.24.84). Catalysed by STE24 endopeptidase: Pnap_1469.

[Compounds on the reference map, across all species]
Pyruvate; Acetyl-CoA; D-Glyceraldehyde 3-phosphate; Isopentenyl diphosphate; Dimethylallyl diphosphate; Acetoacetyl-CoA; Geranyl diphosphate; Geranylgeranyl diphosphate; (S)-3-Hydroxy-3-methylglutaryl-CoA; (R)-Mevalonate; trans,trans-Farnesyl diphosphate; (R)-5-Phosphomevalonate; (2E,6E)-Farnesol; (R)-5-Diphosphomevalonate; all-trans-Hexaprenyl diphosphate; cis-1,4-Polyisoprene; 2-trans,6-trans-Farnesal; all-trans-Nonaprenyl diphosphate; all-trans-Octaprenyl diphosphate; all-trans-Heptaprenyl diphosphate; Protein C-terminal S-farnesyl-L-cysteine; di-trans,poly-cis-Undecaprenyl diphosphate; Protein C-terminal S-farnesyl-L-cysteine methyl ester; Phytyl diphosphate; ditrans,polycis-Polyprenyl diphosphate; Polyprenol; 2-C-Methyl-D-erythritol 4-phosphate; 4-(Cytidine 5'-diphospho)-2-C-methyl-D-erythritol; 2-Phospho-4-(cytidine 5'-diphospho)-2-C-methyl-D-erythritol; 1-Deoxy-D-xylulose 5-phosphate; 2-C-Methyl-D-erythritol 2,4-cyclodiphosphate; 1-Hydroxy-2-methyl-2-butenyl 4-diphosphate; Isoprene; 2-cis,6-trans-Farnesyl diphosphate; all-trans-Decaprenyl diphosphate; trans,octacis-Decaprenyl diphosphate; Farnesylcysteine; 2-cis,6-cis-Farnesyl diphosphate; tritrans,heptacis-Undecaprenyl diphosphate; trans,polycis-Polyprenyl diphosphate; S-Farnesyl protein; trans,trans-Farnesyl phosphate; Isopentenyl phosphate; (R)-Mevalonate 3-phosphate; (R)-Mevalonate 3,5-bisphosphate; trans-Anhydromevalonate 5-phosphate

Name of this pathway: Terpenoid backbone biosynthesis - Polaromonas naphthalenivorans
KEGG pathway pna00900
Class: Metabolism > Metabolism of terpenoids and polyketides

Terpenoids, also known as isoprenoids, are a large class of natural products consisting of isoprene (C5) units. There are two biosynthetic pathways, the mevalonate pathway and the non-mevalonate pathway or the MEP/DOXP pathway, for the terpenoid building blocks: isopentenyl diphosphate (IPP) and dimethylallyl diphosphate (DMAPP). The action of prenyltransferases then generates higher-order building blocks: geranyl diphosphate (GPP), farsenyl diphosphate (FPP), and geranylgeranyl diphosphate (GGPP), which are the precursors of monoterpenoids (C10), sesquiterpenoids (C15), and diterpenoids (C20), respectively. Condensation of these building blocks gives rise to the precursors of sterols (C30) and carotenoids (C40). The MEP/DOXP pathway is absent in higher animals and fungi, but in green plants the MEP/DOXP and mevalonate pathways co-exist in separate cellular compartments. The MEP/DOXP pathway, operating in the plastids, is responsible for the formation of essential oil monoterpenes and linalyl acetate, some sesquiterpenes, diterpenes, and carotenoids and phytol. The mevalonate pathway, operating in the cytosol, gives rise to triterpenes, sterols, and most sesquiterpenes.

[Related pathways]
Glycolysis / Gluconeogenesis; Ubiquinone and other terpenoid-quinone biosynthesis; Cysteine and methionine metabolism; Carotenoid biosynthesis
